MapMan bin: DNA damage response > DNA repair polymerase activities > DNA polymerase zeta heterodimer
Species: Cucumis sativus L.
Database: MapMan bin assignment (PLAZA 5.0)
Identifier: 14.2.6
Parent bin: DNA damage response > DNA repair polymerase activities
Child terms with annotated genes: DNA damage response > DNA repair polymerase activities > DNA polymerase zeta heterodimer > catalytic subunit REV3 (1); DNA damage response > DNA repair polymerase activities > DNA polymerase zeta heterodimer > processivity subunit REV7 (1)

DNA damage response > DNA repair polymerase activities > DNA polymerase zeta heterodimer > catalytic subunit REV3 (1):
- CsaV3_2G006490

DNA damage response > DNA repair polymerase activities > DNA polymerase zeta heterodimer > processivity subunit REV7 (1):
- CsaV3_6G013760
